AMP biosynthesis via salvage pathway in Alkalihalophilus pseudofirmus OF4

Class: Purine metabolism. Proteins placed by automatic annotation (unreviewed entries).

Sub-pathway: AMP from ADP
Step 1 of 1: adenylate kinase (EC 2.7.4.3). Genes: adk (BpOF4_08655, D3FR93)
  AMP + ATP = 2 ADP [RHEA:12973]

Sub-pathway: AMP from adenine
Step 1 of 1: adenine phosphoribosyltransferase (EC 2.4.2.7). Genes: apt (BpOF4_11755, D3FVX2)
  AMP + diphosphate = 5-phospho-alpha-D-ribose 1-diphosphate + adenine [RHEA:16609]
